A KEGG organism pathway
Organism: Peromyscus maniculatus bairdii (prairie deer mouse) (Eukaryotes > Animals > Mammals > Rodents)
Derived from the reference map by orthology, which does not show that the pathway is active here.
Only part of this genome's gene assignments is listed here.

Interactions and regulation (reference wiring, genes placed by orthology)
Rptor binds Mtor.
Mtor binds Mlst8.
The complex of Rptor + Mtor + Mlst8 inhibits the complex of Ulk2 + Atg13 + Atg101 by phosphorylation.
The complex of Rptor + Mtor + Mlst8 activates Igbp1/102914931 [IGBP1].
Igbp1/102914931 [IGBP1] activates Ppp2cb/Ppp2ca.
Ppp2cb/Ppp2ca inhibits the complex of Ulk2 + Atg13 + Atg101 by dephosphorylation.
Ulk2 activates Atg13.
Atg13 binds Atg101.
Pik3c3 activates 1-Phosphatidyl-D-myo-inositol by phosphorylation.
Atg10 activates Atg12.
Atg5 binds Atg12.
Atg16l1 binds the complex of Atg12 + Atg5.
The complex of Atg16l1 + Atg12 + Atg5 indirectly activates Gabarap/Gabarapl1/Gabarapl2.
The complex of Atg16l1 + Atg12 + Atg5 activates Atg3/143272317 [ATG3].
Atg3/143272317 [ATG3] activates Gabarap/Gabarapl1/Gabarapl2.
Atg4d/Atg4c/Atg4a activates Gabarap/Gabarapl1/Gabarapl2.
Atg4d/Atg4c/Atg4a inhibits the complex of Gabarap/Gabarapl1/Gabarapl2 + Phosphatidylethanolamine.
Atg7 activates Atg12 and Gabarap/Gabarapl1/Gabarapl2.

Genes
Pik3c3 (102906453): phosphatidylinositol 3-kinase [K00914; EC 2.7.1.137]
Ppp2cb (102913365): (RefSeq) serine\/threonine-protein phosphatase 2A catalytic subunit beta isoform [K04382; EC 3.1.3.16]
Ppp2ca (121820861): (RefSeq) serine\/threonine-protein phosphatase 2A catalytic subunit alpha isoform [K04382; EC 3.1.3.16]
Mtor (102909047): (RefSeq) serine\/threonine-protein kinase mTOR [K07203; EC 2.7.11.1]
Rptor (102926849): regulatory associated protein of mTOR [K07204]
Mlst8 (102903601): target of rapamycin complex subunit LST8 [K08266]
Ulk2 (102903567): (RefSeq) serine\/threonine-protein kinase ULK2 [K08269; EC 2.7.11.1]
Atg13 (102920021): autophagy-related protein 13 [K08331]
Pik3r4 (102903931): (RefSeq) phosphoinositide 3-kinase regulatory subunit 4 [K08333; EC 2.7.11.1]
Becn1 (102909974): beclin [K08334]
102919008: beclin [K08334]
Atg12 (102916498): ubiquitin-like protein ATG12 [K08336]
Atg7 (102912444): ubiquitin-like modifier-activating enzyme ATG7 [K08337]
Atg5 (102905146): autophagy-related protein 5 [K08339]
Gabarap (102909450): GABA(A) receptor-associated protein [K08341]
Gabarapl1 (102917730): GABA(A) receptor-associated protein [K08341]
Gabarapl2 (102923674): GABA(A) receptor-associated protein [K08341]
Atg4d (102906433): cysteine protease ATG4 [K08342; EC 3.4.22.-]
Atg4c (102907503): cysteine protease ATG4 [K08342; EC 3.4.22.-]
Atg4a (102912296): cysteine protease ATG4 [K08342; EC 3.4.22.-]
Atg3 (102926480): ubiquitin-like-conjugating enzyme ATG3 [K08343]
143272317: ubiquitin-like-conjugating enzyme ATG3 [K08343]
102914931: immunoglobulin-binding protein 1 [K17606]
Igbp1 (102916322): immunoglobulin-binding protein 1 [K17606]
Atg10 (102916635): ubiquitin-like-conjugating enzyme ATG10 [K17888]
Atg16l1 (102904463): autophagy-related protein 16-1 [K17890]
Atg2b (102913026): autophagy-related protein 2 [K17906]
Atg2a (102925897): autophagy-related protein 2 [K17906]
Atg9a (102903464): autophagy-related protein 9 [K17907]
Atg9b (102924611): autophagy-related protein 9 [K17907]
Wipi1 (102912502): autophagy-related protein 18 [K17908]
Wipi2 (102928771): autophagy-related protein 18 [K17908]
Atg101 (102926623): autophagy-related protein 101 [K19730]

The pathway described above: Autophagy - other - Peromyscus maniculatus bairdii (prairie deer mouse)
KEGG pathway pmav04136
Class: Cellular Processes > Transport and catabolism

Autophagy is a degradative pathway for the removal of cytoplasmic materials in eukaryotic cells, and is characterized by the formation of a double-membrane structure called the autophagosome, either in a housekeeping capacity or during stress and senescence. The process of autophagy could be divided into several stages: induction, vesicle nucleation, elongation and closure, and fusion and digestion. Most essential autophagic machineries are conserved throughout eukaryotes (see map04140 for animals and map04138 for fungi). This map is for other eukaryotes including plants and protists, where autophagy related genes (ATGs) play similar roles in the life cycle. However, autophagy has been relatively less studied in lower eukaryotes.
